Regulon: WALNUT_00017194 targets
Species: Juglans regia
Database: PlantRegMap
Method: promoter scan with the factor's binding motif, no further support

Genes with the motif in their promoter (655):
WALNUT_00008968, WALNUT_00009448, WALNUT_00027743, WALNUT_00018131, WALNUT_00023965, WALNUT_00013255, WALNUT_00022674, WALNUT_00012653, WALNUT_00019185, WALNUT_00010916, WALNUT_00026188, WALNUT_00001380, WALNUT_00010062, WALNUT_00016342, WALNUT_00002397, WALNUT_00009289, WALNUT_00009359, WALNUT_00019101, WALNUT_00008632, WALNUT_00009562, WALNUT_00019446, WALNUT_00019913, WALNUT_00024323, WALNUT_00015715, WALNUT_00009820,
WALNUT_00008786, WALNUT_00023502, WALNUT_00012605, WALNUT_00022423, WALNUT_00020011, WALNUT_00004516, WALNUT_00005218, WALNUT_00029867, WALNUT_00007628, WALNUT_00031480, WALNUT_00017510, WALNUT_00030976, WALNUT_00016725, WALNUT_00017543, WALNUT_00015438, WALNUT_00022212, WALNUT_00009815, WALNUT_00015316, WALNUT_00031151, WALNUT_00010806, WALNUT_00013332, WALNUT_00031259, WALNUT_00024000, WALNUT_00016280, WALNUT_00005394,
WALNUT_00000085, WALNUT_00008243, WALNUT_00000099, WALNUT_00000320, WALNUT_00008357, WALNUT_00027712, WALNUT_00001134, WALNUT_00011383, WALNUT_00018685, WALNUT_00002752, WALNUT_00025902, WALNUT_00004361, WALNUT_00017438, WALNUT_00006792, WALNUT_00031308, WALNUT_00013138, WALNUT_00001946, WALNUT_00000948, WALNUT_00023458, WALNUT_00004095, WALNUT_00013396, WALNUT_00029621, WALNUT_00016482, WALNUT_00011228, WALNUT_00030739,
WALNUT_00029350, WALNUT_00006999, WALNUT_00011725, WALNUT_00018101, WALNUT_00001556, WALNUT_00006615, WALNUT_00011679, WALNUT_00024831, WALNUT_00005277, WALNUT_00013112, WALNUT_00006049, WALNUT_00007984, WALNUT_00004470, WALNUT_00001977, WALNUT_00015085, WALNUT_00009821, WALNUT_00026548, WALNUT_00009338, WALNUT_00031837, WALNUT_00023440, WALNUT_00020527, WALNUT_00001557, WALNUT_00002126, WALNUT_00011993, WALNUT_00000116,
WALNUT_00002111, WALNUT_00028496, WALNUT_00014689, WALNUT_00019792, WALNUT_00013693, WALNUT_00013187, WALNUT_00023172, WALNUT_00019378, WALNUT_00012177, WALNUT_00004040, WALNUT_00025923, WALNUT_00011570, WALNUT_00029713, WALNUT_00021058, WALNUT_00020280, WALNUT_00031730, WALNUT_00014238, WALNUT_00004315, WALNUT_00018044, WALNUT_00008759, WALNUT_00004105, WALNUT_00025019, WALNUT_00013688, WALNUT_00010151, WALNUT_00012374,
WALNUT_00028069, WALNUT_00001301, WALNUT_00014265, WALNUT_00011379, WALNUT_00004567, WALNUT_00013582, WALNUT_00009041, WALNUT_00001399, WALNUT_00017410, WALNUT_00017343, WALNUT_00016034, WALNUT_00018079, WALNUT_00002325, WALNUT_00001411, WALNUT_00019369, WALNUT_00007484, WALNUT_00013025, WALNUT_00031953, WALNUT_00021560, WALNUT_00000550, WALNUT_00030260, WALNUT_00018022, WALNUT_00011559, WALNUT_00001676, WALNUT_00024121,
WALNUT_00023925, WALNUT_00006923, WALNUT_00012694, WALNUT_00028756, WALNUT_00024917, WALNUT_00009764, WALNUT_00020307, WALNUT_00011011, WALNUT_00015432, WALNUT_00008886, WALNUT_00024766, WALNUT_00028539, WALNUT_00015024, WALNUT_00024713, WALNUT_00024598, WALNUT_00002579, WALNUT_00008084, WALNUT_00011916, WALNUT_00020853, WALNUT_00007910, WALNUT_00019037, WALNUT_00030354, WALNUT_00004160, WALNUT_00008223, WALNUT_00005750,
WALNUT_00021967, WALNUT_00018993, WALNUT_00023809, WALNUT_00010091, WALNUT_00019093, WALNUT_00028362, WALNUT_00007710, WALNUT_00013988, WALNUT_00000064, WALNUT_00009784, WALNUT_00031258, WALNUT_00028184, WALNUT_00028436, WALNUT_00022729, WALNUT_00001128, WALNUT_00022567, WALNUT_00002121, WALNUT_00028205, WALNUT_00022993, WALNUT_00025906, WALNUT_00014066, WALNUT_00020551, WALNUT_00004359, WALNUT_00007362, WALNUT_00031211,
WALNUT_00022583, WALNUT_00010364, WALNUT_00014525, WALNUT_00020734, WALNUT_00014912, WALNUT_00012851, WALNUT_00032419, WALNUT_00009218, WALNUT_00022216, WALNUT_00006486, WALNUT_00031122, WALNUT_00004003, WALNUT_00021128, WALNUT_00031257, WALNUT_00005866, WALNUT_00015843, WALNUT_00007051, WALNUT_00009964, WALNUT_00006103, WALNUT_00030835, WALNUT_00003967, WALNUT_00006991, WALNUT_00019703, WALNUT_00007695, WALNUT_00007355,
WALNUT_00027234, WALNUT_00016711, WALNUT_00008882, WALNUT_00024883, WALNUT_00024236, WALNUT_00017894, WALNUT_00029651, WALNUT_00010196, WALNUT_00011968, WALNUT_00029485, WALNUT_00011211, WALNUT_00009283, WALNUT_00016260, WALNUT_00022380, WALNUT_00014767, WALNUT_00011664, WALNUT_00013696, WALNUT_00024267, WALNUT_00011298, WALNUT_00027373, WALNUT_00025423, WALNUT_00014797, WALNUT_00012701, WALNUT_00017385, WALNUT_00017593,
WALNUT_00025684, WALNUT_00003143, WALNUT_00011281, WALNUT_00027815, WALNUT_00018892, WALNUT_00015862, WALNUT_00028381, WALNUT_00000644, WALNUT_00013860, WALNUT_00022479, WALNUT_00020215, WALNUT_00013213, WALNUT_00002712, WALNUT_00018124, WALNUT_00030583, WALNUT_00008072, WALNUT_00020344, WALNUT_00029735, WALNUT_00028226, WALNUT_00001857, WALNUT_00003511, WALNUT_00023607, WALNUT_00013219, WALNUT_00027817, WALNUT_00017718,
WALNUT_00031240, WALNUT_00029772, WALNUT_00007840, WALNUT_00008962, WALNUT_00002550, WALNUT_00015084, WALNUT_00004597, WALNUT_00025824, WALNUT_00005045, WALNUT_00030572, WALNUT_00004418, WALNUT_00021574, WALNUT_00024542, WALNUT_00009341, WALNUT_00019577, WALNUT_00010149, WALNUT_00019007, WALNUT_00031740, WALNUT_00008577, WALNUT_00007957, WALNUT_00017509, WALNUT_00024559, WALNUT_00014248, WALNUT_00000275, WALNUT_00017169,
WALNUT_00022084, WALNUT_00018384, WALNUT_00026289, WALNUT_00015284, WALNUT_00003469, WALNUT_00005048, WALNUT_00025177, WALNUT_00000934, WALNUT_00024274, WALNUT_00025378, WALNUT_00024525, WALNUT_00018797, WALNUT_00029703, WALNUT_00005583, WALNUT_00018243, WALNUT_00014613, WALNUT_00017874, WALNUT_00000538, WALNUT_00015219, WALNUT_00021471, WALNUT_00025950, WALNUT_00001631, WALNUT_00015017, WALNUT_00024109, WALNUT_00015026,
WALNUT_00009593, WALNUT_00025522, WALNUT_00019123, WALNUT_00026057, WALNUT_00005071, WALNUT_00010179, WALNUT_00006317, WALNUT_00002823, WALNUT_00009225, WALNUT_00027903, WALNUT_00011786, WALNUT_00003345, WALNUT_00024623, WALNUT_00006221, WALNUT_00000789, WALNUT_00004949, WALNUT_00015318, WALNUT_00000691, WALNUT_00020023, WALNUT_00022554, WALNUT_00002757, WALNUT_00003001, WALNUT_00007473, WALNUT_00031891, WALNUT_00029794,
WALNUT_00009271, WALNUT_00019133, WALNUT_00005908, WALNUT_00000307, WALNUT_00015295, WALNUT_00030288, WALNUT_00017652, WALNUT_00016233, WALNUT_00003399, WALNUT_00018432, WALNUT_00015139, WALNUT_00022702, WALNUT_00030571, WALNUT_00022847, WALNUT_00027948, WALNUT_00030846, WALNUT_00005271, WALNUT_00014739, WALNUT_00020462, WALNUT_00010031, WALNUT_00015495, WALNUT_00023343, WALNUT_00021847, WALNUT_00003522, WALNUT_00012577,
WALNUT_00025173, WALNUT_00018019, WALNUT_00031372, WALNUT_00001757, WALNUT_00023554, WALNUT_00001735, WALNUT_00014240, WALNUT_00017474, WALNUT_00005670, WALNUT_00029896, WALNUT_00012049, WALNUT_00016880, WALNUT_00001554, WALNUT_00024804, WALNUT_00004576, WALNUT_00008992, WALNUT_00014344, WALNUT_00008604, WALNUT_00031882, WALNUT_00031293, WALNUT_00004222, WALNUT_00023976, WALNUT_00007883, WALNUT_00003581, WALNUT_00021314,
WALNUT_00002835, WALNUT_00014877, WALNUT_00024224, WALNUT_00005132, WALNUT_00012393, WALNUT_00005683, WALNUT_00008954, WALNUT_00029313, WALNUT_00014643, WALNUT_00012036, WALNUT_00000294, WALNUT_00013562, WALNUT_00021646, WALNUT_00026758, WALNUT_00013534, WALNUT_00016770, WALNUT_00012069, WALNUT_00001434, WALNUT_00027568, WALNUT_00021151, WALNUT_00000981, WALNUT_00000802, WALNUT_00007573, WALNUT_00001260, WALNUT_00002159,
WALNUT_00029891, WALNUT_00010621, WALNUT_00005574, WALNUT_00010008, WALNUT_00014716, WALNUT_00021488, WALNUT_00019529, WALNUT_00008918, WALNUT_00015324, WALNUT_00009408, WALNUT_00013210, WALNUT_00004815, WALNUT_00012939, WALNUT_00019432, WALNUT_00023302, WALNUT_00026190, WALNUT_00006897, WALNUT_00008917, WALNUT_00016114, WALNUT_00026595, WALNUT_00027716, WALNUT_00022362, WALNUT_00020145, WALNUT_00007625, WALNUT_00001344,
WALNUT_00007347, WALNUT_00026976, WALNUT_00006393, WALNUT_00030853, WALNUT_00005392, WALNUT_00000227, WALNUT_00015539, WALNUT_00002173, WALNUT_00015053, WALNUT_00022003, WALNUT_00015723, WALNUT_00013855, WALNUT_00010719, WALNUT_00020019, WALNUT_00029770, WALNUT_00000434, WALNUT_00023222, WALNUT_00002991, WALNUT_00008079, WALNUT_00013545, WALNUT_00024938, WALNUT_00023723, WALNUT_00029977, WALNUT_00005580, WALNUT_00007143,
WALNUT_00029163, WALNUT_00011226, WALNUT_00010753, WALNUT_00011693, WALNUT_00018426, WALNUT_00016224, WALNUT_00018469, WALNUT_00031916, WALNUT_00018941, WALNUT_00003451, WALNUT_00026666, WALNUT_00002302, WALNUT_00015853, WALNUT_00009238, WALNUT_00004787, WALNUT_00002684, WALNUT_00021090, WALNUT_00015557, WALNUT_00019994, WALNUT_00008292, WALNUT_00020506, WALNUT_00013024, WALNUT_00007081, WALNUT_00019049, WALNUT_00027012,
WALNUT_00004158, WALNUT_00024150, WALNUT_00009615, WALNUT_00003528, WALNUT_00024144, WALNUT_00016138, WALNUT_00026332, WALNUT_00017741, WALNUT_00019825, WALNUT_00020859, WALNUT_00024087, WALNUT_00018916, WALNUT_00015292, WALNUT_00021665, WALNUT_00019404, WALNUT_00029138, WALNUT_00025421, WALNUT_00017036, WALNUT_00009411, WALNUT_00029611, WALNUT_00005503, WALNUT_00013476, WALNUT_00029141, WALNUT_00032076, WALNUT_00007559,
WALNUT_00018584, WALNUT_00009315, WALNUT_00025211, WALNUT_00031921, WALNUT_00013325, WALNUT_00013589, WALNUT_00018523, WALNUT_00010351, WALNUT_00024976, WALNUT_00002250, WALNUT_00021084, WALNUT_00030609, WALNUT_00024552, WALNUT_00020661, WALNUT_00029791, WALNUT_00012285, WALNUT_00022201, WALNUT_00028238, WALNUT_00028059, WALNUT_00011928, WALNUT_00018462, WALNUT_00006796, WALNUT_00008461, WALNUT_00009807, WALNUT_00020474,
WALNUT_00005687, WALNUT_00001443, WALNUT_00006739, WALNUT_00031689, WALNUT_00003730, WALNUT_00018833, WALNUT_00017821, WALNUT_00025562, WALNUT_00000124, WALNUT_00007816, WALNUT_00017002, WALNUT_00017548, WALNUT_00002996, WALNUT_00005558, WALNUT_00000385, WALNUT_00003337, WALNUT_00017786, WALNUT_00013162, WALNUT_00026210, WALNUT_00007227, WALNUT_00029405, WALNUT_00026535, WALNUT_00019696, WALNUT_00003915, WALNUT_00021799,
WALNUT_00032398, WALNUT_00004882, WALNUT_00014080, WALNUT_00017931, WALNUT_00018775, WALNUT_00016338, WALNUT_00008878, WALNUT_00008958, WALNUT_00012406, WALNUT_00020595, WALNUT_00019827, WALNUT_00030638, WALNUT_00007554, WALNUT_00025362, WALNUT_00006942, WALNUT_00020189, WALNUT_00016496, WALNUT_00002414, WALNUT_00030237, WALNUT_00012368, WALNUT_00009559, WALNUT_00016755, WALNUT_00001728, WALNUT_00019483, WALNUT_00009753,
WALNUT_00028825, WALNUT_00008482, WALNUT_00029120, WALNUT_00002031, WALNUT_00021343, WALNUT_00013783, WALNUT_00008945, WALNUT_00027292, WALNUT_00011452, WALNUT_00000827, WALNUT_00029780, WALNUT_00021379, WALNUT_00019995, WALNUT_00025466, WALNUT_00011204, WALNUT_00016340, WALNUT_00022886, WALNUT_00005162, WALNUT_00032083, WALNUT_00007297, WALNUT_00030388, WALNUT_00008089, WALNUT_00011538, WALNUT_00021975, WALNUT_00024940,
WALNUT_00004903, WALNUT_00020245, WALNUT_00004151, WALNUT_00032079, WALNUT_00029701, WALNUT_00005499, WALNUT_00015130, WALNUT_00006181, WALNUT_00017329, WALNUT_00000057, WALNUT_00004372, WALNUT_00001602, WALNUT_00014951, WALNUT_00012884, WALNUT_00008524, WALNUT_00019083, WALNUT_00019226, WALNUT_00022938, WALNUT_00009754, WALNUT_00019605, WALNUT_00022832, WALNUT_00003429, WALNUT_00021341, WALNUT_00014750, WALNUT_00005707,
WALNUT_00022588, WALNUT_00007522, WALNUT_00024787, WALNUT_00020381, WALNUT_00006736
